Coenzyme F0 biosynthesis in Amycolatopsis pithecellobii

Class: Cofactor biosynthesis. Proteins placed by automatic annotation (unreviewed entries).

Member: 5-amino-6-(D-ribitylamino)uracil--L-tyrosine 4-hydroxyphenyl transferase (EC 2.5.1.147); 7,8-didemethyl-8-hydroxy-5-deazariboflavin synthase (EC 4.3.1.32). Genes: GKO32_31150 (A0A6N7Z9I9)
  5-amino-6-(D-ribitylamino)uracil + L-tyrosine + S-adenosyl-L-methionine = 5-amino-5-(4-hydroxybenzyl)-6-(D-ribitylimino)-5,6-dihydrouracil + 2-iminoacetate + 5'-deoxyadenosine + L-methionine + H(+) [RHEA:55200]
  5-amino-5-(4-hydroxybenzyl)-6-(D-ribitylimino)-5,6-dihydrouracil + S-adenosyl-L-methionine = 7,8-didemethyl-8-hydroxy-5-deazariboflavin + 5'-deoxyadenosine + L-methionine + NH4(+) + H(+) [RHEA:55204]
